# Multi-process regulation > calcium-dependent signalling > calcium sensor and kinase (CCaMK)

Organism: Glycine max
Source: MapMan bin assignment (MapMan store resource 533)

Genes assigned to this bin (2):
- LOC100780887 (calcium and calcium/calmodulin-dependent serine/threonine-protein kinase)
- LOC732616 (calcium and calcium/calmodulin-dependent serine/threonine-protein kinase)

Identifier: 27.8.5
Parent bin: Multi-process regulation > calcium-dependent signalling
